A KEGG organism pathway
Organism: Pseudomonas monteilii SB3078 (Prokaryotes > Bacteria > other Gammaproteobacteria > Pseudomonas)
The steps and any description are KEGG's general ones. This genome's genes are matched to them by orthology.

## Reaction sequence 1
1) L-Glutamate => gamma-L-Glutamyl-L-cysteine. ATP + L-Glutamate + L-Cysteine <=> ADP + Orthophosphate + gamma-L-Glutamyl-L-cysteine (R00894, EC 6.3.2.2). Catalysed by glutamate---cysteine ligase: X969_27400; glutamate---cysteine ligase / carboxylate-amine ligase: X969_10270, X969_12955.
2) gamma-L-Glutamyl-L-cysteine => Glutathione. ATP + gamma-L-Glutamyl-L-cysteine + Glycine <=> ADP + Orthophosphate + Glutathione (R00497, EC 6.3.2.3). Catalysed by glutathione synthase: X969_23890.

## Further reactions
  5-Oxoproline => L-Glutamate. ATP + 5-Oxoproline + 2 H2O <=> ADP + Orthophosphate + L-Glutamate (R00251, EC 3.5.2.9). Catalysed by 5-oxoprolinase (ATP-hydrolysing) subunit A: X969_19210, X969_09140; 5-oxoprolinase (ATP-hydrolysing) subunit B: X969_19205; 5-oxoprolinase (ATP-hydrolysing) subunit C: X969_19200.
  NADPH + Glutathione disulfide => NADP+ + Glutathione. 2 Glutathione + NADP+ <=> Glutathione disulfide + NADPH + H+ (R00115, EC 1.8.1.7). Catalysed by glutathione reductase (NADPH): X969_15925.
  Glutathione => Glutathione disulfide. Hydrogen peroxide + 2 Glutathione <=> Glutathione disulfide + 2 H2O (R00274, EC 1.11.1.9). Catalysed by glutathione peroxidase: X969_02390, X969_04565, X969_05510.
  Glutathione => Cys-Gly + L-Glutamate. Glutathione + H2O <=> Cys-Gly + L-Glutamate (R00494, EC 3.4.19.13). Catalysed by gamma-glutamyltranspeptidase / glutathione hydrolase: X969_22120, X969_14510.
  Cys-Gly => Glycine + L-Cysteine. Cys-Gly + H2O <=> L-Cysteine + Glycine (R00899, EC 3.4.11.1, 3.4.11.2). Catalysed by leucyl aminopeptidase: X969_03270; aminopeptidase N: pepN (X969_06050).
  Glutathione + L-Amino acid => (5-L-Glutamyl)-L-amino acid + Cys-Gly. Glutathione + L-Amino acid <=> Cys-Gly + (5-L-Glutamyl)-L-amino acid (R01262, EC 2.3.2.2). Catalysed by gamma-glutamyltranspeptidase / glutathione hydrolase: X969_22120, X969_14510.
  RX + Glutathione => R-S-Glutathione. RX + Glutathione <=> Halide + R-S-Glutathione (R03522, EC 2.5.1.18). Catalysed by glutathione S-transferase: X969_08650, X969_15450, X969_27025, X969_20090, X969_05255, X969_21395, X969_05595, X969_06080.
  R-S-Glutathione => R-S-Cysteinylglycine + L-Glutamate. R-S-Glutathione + H2O <=> R-S-Cysteinylglycine + L-Glutamate (R03916, EC 2.3.2.2). Catalysed by gamma-glutamyltranspeptidase / glutathione hydrolase: X969_22120, X969_14510.
  R-S-Cysteinylglycine => S-Substituted L-cysteine + Glycine. R-S-Cysteinylglycine + H2O <=> S-Substituted L-cysteine + Glycine (R04951, EC 3.4.11.1, 3.4.11.2). Catalysed by leucyl aminopeptidase: X969_03270; aminopeptidase N: pepN.
  Glutathione <=> Cys-Gly + 5-Oxoproline (R11861, EC 4.3.2.7). Catalysed by glutathione-specific gamma-glutamylcyclotransferase: X969_25025.
  Glutathione => Glutathione disulfide. 2 Glutathione + ROOH <=> Glutathione disulfide + H2O + ROH (R12578, EC 1.11.1.27). Catalysed by glutaredoxin/glutathione-dependent peroxiredoxin: X969_12585.
  NADP+ => NADPH. Isocitrate + NADP+ <=> 2-Oxoglutarate + CO2 + NADPH + H+ (R00267, EC 1.1.1.42). Catalysed by isocitrate dehydrogenase: X969_16300, X969_16305.
  NADP+ => NADPH. 6-Phospho-D-gluconate + NADP+ <=> D-Ribulose 5-phosphate + CO2 + NADPH + H+ (R01528, EC 1.1.1.44). Catalysed by 6-phosphogluconate dehydrogenase: X969_16435.
  NADP+ => NADPH. 6-Phospho-D-gluconate + NADP+ <=> 6-Phospho-2-dehydro-D-gluconate + NADPH + H+ (R02034, EC 1.1.1.43). Catalysed by phosphogluconate 2-dehydrogenase: X969_13660.
  NADP+ => NADPH. beta-D-Glucose 6-phosphate + NADP+ <=> D-Glucono-1,5-lactone 6-phosphate + NADPH + H+ (R02736, EC 1.1.1.363, 1.1.1.49). Catalysed by glucose-6-phosphate 1-dehydrogenase: X969_16430, X969_25705, X969_03475.
  L-Ornithine => Putrescine. L-Ornithine <=> Putrescine + CO2 (R00670, EC 4.1.1.17). Catalysed by ornithine decarboxylase: X969_02895, X969_07815.

The pathway described above: Glutathione metabolism - Pseudomonas monteilii SB3078
KEGG pathway pmon00480
Class: Metabolism > Metabolism of other amino acids

## Modules complete in this genome
  Glutathione biosynthesis, glutamate => glutathione (M00118)
